Pathway: Cationic antimicrobial peptide (CAMP) resistance - Haliscomenobacter hydrossis
KEGG pathway hhy01503
Organism: Haliscomenobacter hydrossis (Prokaryotes > Bacteria > Bacteroidota > Haliscomenobacter)
The steps and any description are KEGG's general ones. This genome's genes are matched to them by orthology.
Class: Human Diseases > Drug resistance: antimicrobial

## Interactions and regulation (reference wiring, genes placed by orthology)
- Halhy_1901 [acrA]/Halhy_1929 [acrA]/Halhy_3707 [acrA] binds Halhy_1930 [acrB].
- The complex of Halhy_1901 [acrA]/Halhy_1929 [acrA]/Halhy_3707 [acrA] + Halhy_1930 [acrB] binds Halhy_1268 [tolC] group (Halhy_1268 [tolC], Halhy_2284 [tolC], Halhy_0669 [tolC], Halhy_3424 [tolC], Halhy_2071 [tolC], Halhy_3708 [tolC]).
- Halhy_4708 [lpxA] activates KDO2-lipid A.

## Genes
- Halhy_6297: cell wall hydrolase/autolysin [K01448; EC 3.5.1.28]
- Halhy_0307: cell wall hydrolase/autolysin [K01448; EC 3.5.1.28]
- Halhy_5395: cell wall hydrolase/autolysin [K01448; EC 3.5.1.28]
- Halhy_1366: protease Do [K04771; EC 3.4.21.107]
- Halhy_3957: HtrA2 peptidase [K04771; EC 3.4.21.107]
- Halhy_4214: peptidase S1 and S6 chymotrypsin/Hap [K04771; EC 3.4.21.107]
- Halhy_6539: PDZ/DHR/GLGF domain protein [K04771; EC 3.4.21.107]
- Halhy_1901: efflux transporter, RND family, MFP subunit [K03585]
- Halhy_1929: efflux transporter, RND family, MFP subunit [K03585]
- Halhy_3707: efflux transporter, RND family, MFP subunit [K03585]
- Halhy_1930: acriflavin resistance protein [K18138]
- Halhy_1268: outer membrane efflux protein [K12340]
- Halhy_2284: outer membrane efflux protein [K12340]
- Halhy_0669: outer membrane efflux protein [K12340]
- Halhy_3424: outer membrane efflux protein [K12340]
- Halhy_2071: outer membrane efflux protein [K12340]
- Halhy_3708: outer membrane efflux protein [K12340]
- Halhy_4708: acyl-(acyl-carrier-protein)--UDP-N-acetylglucosamine O-acyltransferase [K00677; EC 2.3.1.129]
